Organism: Pandoraea eparura. Proteins placed by automatic annotation (unreviewed entries).

Sub-pathway: AMP from IMP
Step 1 of 2: adenylosuccinate synthase (EC 6.3.4.4). Genes: purA_1 (PEP31012_01233, A0A5E4T8U2), purA (PEP31012_04251, A0A5E4Y0Y2)
  IMP + L-aspartate + GTP = N(6)-(1,2-dicarboxyethyl)-AMP + GDP + phosphate + 2 H(+) [RHEA:15753]
Step 2 of 2: adenylosuccinate lyase (EC 4.3.2.2). Genes: PEP31012_00913 (A0A5E4SUA2)
  N(6)-(1,2-dicarboxyethyl)-AMP = fumarate + AMP [RHEA:16853]
  (2S)-2-[5-amino-1-(5-phospho-beta-D-ribosyl)imidazole-4-carboxamido]succinate = 5-amino-1-(5-phospho-beta-D-ribosyl)imidazole-4-carboxamide + fumarate [RHEA:23920]

Pathway: AMP biosynthesis via de novo pathway (purine metabolism) in Pandoraea eparura.
